Propanoate degradation in Orlajensenia flava

Class: Organic acid metabolism. Proteins placed by automatic annotation (unreviewed entries).

Member: aconitate hydratase (EC 4.2.1.3). Genes: E6C70_04730 (A0A4S4FYV1)
  citrate = D-threo-isocitrate [RHEA:10336]
Member: methylisocitrate lyase (EC 4.1.3.30). Genes: prpB (E6C70_12540, A0A4S4FQF8)
  (2S,3R)-3-hydroxybutane-1,2,3-tricarboxylate = pyruvate + succinate [RHEA:16809]
Member: 3-isopropylmalate dehydratase (EC 4.2.1.33). Genes: leuC (E6C70_02380, A0A4S4FX18)
  (2R,3S)-3-isopropylmalate = (2S)-2-isopropylmalate [RHEA:32287]
